# Aminoacyl-tRNA biosynthesis - Chlamydia gallinacea
KEGG pathway cgz00970
Organism: Chlamydia gallinacea (Prokaryotes > Bacteria > Chlamydiota > Chlamydia)
Derived from the reference map by orthology, which does not show that the pathway is active here.
Class: Genetic Information Processing > Translation

Reactions:
L-Glutamate => L-Glutamyl-tRNA(Glu). tRNA(Glu) + L-Glutamate + ATP <=> L-Glutamyl-tRNA(Glu) + Diphosphate + AMP (R05578, EC 6.1.1.17). Catalysed by glutamyl-tRNA synthetase: M787_002840.

Other genes on the map:
M787_001930: tRNA-Ala [K14218]
M787_004585: tRNA-Ala [K14218]
M787_001740: tRNA-Arg [K14219]
M787_002015: tRNA-Arg [K14219]
M787_002705: tRNA-Arg [K14219]
M787_003670: tRNA-Arg [K14219]
M787_000090: tRNA-Asn [K14220]
M787_004335: tRNA-Asp [K14221]
M787_001155: tRNA-Cys [K14222]
M787_000925: tRNA-Gln [K14223]
M787_002135: tRNA-Glu [K14224]
M787_001430: tRNA-Gly [K14225]
M787_002160: tRNA-Gly [K14225]
M787_001260: tRNA-His [K14226]
M787_004580: tRNA-Ile [K14227]
M787_000540: tRNA-Leu [K14228]
M787_002335: tRNA-Leu [K14228]
M787_002510: tRNA-Leu [K14228]
M787_002680: tRNA-Leu [K14228]
M787_002730: tRNA-Leu [K14228]
M787_002130: tRNA-Lys [K14229]
M787_000385: tRNA-Met [K14230]
M787_004665: tRNA-Met [K14230]
M787_004670: tRNA-Met [K14230]
M787_004675: tRNA-Met [K14230]
M787_002915: tRNA-Phe [K14231]
M787_001895: tRNA-Pro [K14232]
M787_003900: tRNA-Pro [K14232]
M787_000695: tRNA-Ser [K14233]
M787_002550: tRNA-Ser [K14233]
M787_002945: tRNA-Ser [K14233]
M787_003345: tRNA-Ser [K14233]
M787_000365: tRNA-Thr [K14234]
M787_002115: tRNA-Thr [K14234]
M787_004360: tRNA-Thr [K14234]
M787_000355: tRNA-Trp [K14235]
M787_004365: tRNA-Tyr [K14236]
M787_000735: tRNA-Val [K14237]
M787_004340: tRNA-Val [K14237]
M787_003300: glutaminyl-tRNA synthase (glutamine-hydrolyzing) subunit
M787_003305: glutaminyl-tRNA synthase (glutamine-hydrolyzing) subunit
M787_003295: asparaginyl/glutamyl-tRNA amidotransferase subunit
